Ribosome - Herbaspirillum hiltneri
KEGG pathway hht03010
Organism: Herbaspirillum hiltneri (Prokaryotes > Bacteria > Betaproteobacteria > Herbaspirillum)
Derived from the reference map by orthology, which does not show that the pathway is active here.
Class: Genetic Information Processing > Translation

Genes
  F506_01980: 16S ribosomal RNA [K01977]
  F506_19535: 16S ribosomal RNA [K01977]
  F506_01995: 23S ribosomal RNA [K01980]
  F506_19520: 23S ribosomal RNA [K01980]
  F506_02000: 5S ribosomal RNA [K01985]
  F506_19515: 5S ribosomal RNA [K01985]
  rpsA (F506_21030): 30S ribosomal protein S1 [K02945]
  F506_11670: 30S ribosomal protein S2 [K02967]
  F506_21635: 30S ribosomal protein S3 [K02982]
  F506_21545: 30S ribosomal protein S4 [K02986]
  F506_21580: 30S ribosomal protein S5 [K02988]
  F506_10415: 30S ribosomal protein S6 [K02990]
  F506_20640: 30S ribosomal protein S7 [K02992]
  F506_21685: 30S ribosomal protein S7 [K02992]
  F506_21595: 30S ribosomal protein S8 [K02994]
  F506_02205: 30S ribosomal protein S9 [K02996]
  rpsJ (F506_21670): 30S ribosomal protein S10 [K02946]
  F506_21550: 30S ribosomal protein S11 [K02948]
  F506_20645: 30S ribosomal protein S12 [K02950]
  F506_21690: 30S ribosomal protein S12 [K02950]
  F506_21555: 30S ribosomal protein S13 [K02952]
  F506_21600: 30S ribosomal protein S14 [K02954]
  F506_16745: 30S ribosomal protein S15 [K02956]
  F506_21620: 30S ribosomal protein S17 [K02961]
  F506_10425: 30S ribosomal protein S18 [K02963]
  F506_21645: 30S ribosomal protein S19 [K02965]
  F506_18805: 30S ribosomal protein S20 [K02968]
  F506_07135: 30S ribosomal protein S21 [K02970]
  F506_20680: 50S ribosomal protein L1 [K02863]
  F506_21725: 50S ribosomal protein L1 [K02863]
  F506_21650: 50S ribosomal protein L2 [K02886]
  F506_21665: 50S ribosomal protein L3 [K02906]
  F506_21660: 50S ribosomal protein L4 [K02926]
  F506_21605: 50S ribosomal protein L5 [K02931]
  F506_21590: 50S ribosomal protein L6 [K02933]
  F506_10430: 50S ribosomal protein L9 [K02939]
  F506_20675: 50S ribosomal protein L10 [K02864]
  F506_21720: 50S ribosomal protein L10 [K02864]
  F506_21730: 50S ribosomal protein L11 [K02867]
  rplL (F506_20670): 50S ribosomal protein L7/L12 [K02935]
  rplL (F506_21715): 50S ribosomal protein L7/L12 [K02935]
  F506_02200: 50S ribosomal protein L13 [K02871]
  F506_21615: 50S ribosomal protein L14 [K02874]
  F506_21570: 50S ribosomal protein L15 [K02876]
  F506_21630: 50S ribosomal protein L16 [K02878]
  F506_21535: 50S ribosomal protein L17 [K02879]
  F506_21585: 50S ribosomal protein L18 [K02881]
  F506_17145: 50S ribosomal protein L19 [K02884]
  rplT (F506_15475): 50S ribosomal protein L20 [K02887]
  F506_00655: 50S ribosomal protein L21 [K02888]
  F506_21640: 50S ribosomal protein L22 [K02890]
  rplW (F506_21655): 50S ribosomal protein L23 [K02892]
  rplX (F506_21610): 50S ribosomal protein L24 [K02895]
  F506_01795: 50S ribosomal protein L25 [K02897]
  rpmA (F506_00660): 50S ribosomal protein L27 [K02899]
  rpmB (F506_08975): 50S ribosomal protein L28 [K02902]
  F506_21625: 50S ribosomal protein L29 [K02904]
  F506_21575: 50S ribosomal protein L30 [K02907]
  rpmE2 (F506_07090): 50S ribosomal protein L31 type [K02909]
  rpmF (F506_09320): 50S ribosomal protein L32 [K02911]
  rpmG (F506_08980): 50S ribosomal protein L33 [K02913]
  F506_15480: 50S ribosomal protein L35 [K02916]
